A KEGG organism pathway
Organism: Neisseria sicca (Prokaryotes > Bacteria > Betaproteobacteria > Neisseria)
The steps and any description are KEGG's general ones. This genome's genes are matched to them by orthology.

Genes
pnp (J7445_02540): polyribonucleotide nucleotidyltransferase [K00962; EC 2.7.7.8]
ruvC (J7445_00555): crossover junction endodeoxyribonuclease RuvC [K01159; EC 3.1.21.10]
dnaB (J7445_03230): replicative DNA helicase [K02314; EC 5.6.2.3]
J7445_07305: DNA primase [K02316; EC 2.7.7.101]
polA (J7445_09085): DNA polymerase I [K02335; EC 2.7.7.7]
dnaE (J7445_01160): DNA polymerase III subunit alpha [K02337; EC 2.7.7.7]
J7445_00015: DNA polymerase III subunit beta [K02338; EC 2.7.7.7]
J7445_02795: DNA polymerase III subunit chi [K02339; EC 2.7.7.7]
J7445_00040: DNA polymerase III subunit delta [K02340; EC 2.7.7.7]
J7445_01865: DNA polymerase III subunit delta' [K02341; EC 2.7.7.7]
dnaQ (J7445_04705): DNA polymerase III subunit epsilon [K02342; EC 2.7.7.7]
J7445_06845: 3'-5' exonuclease [K02342; EC 2.7.7.7]
dnaX (J7445_08090): DNA polymerase III subunit gamma/tau [K02343; EC 2.7.7.7]
priB (J7445_08065): primosomal replication protein N [K02686]
ssb (J7445_03060): single-strand DNA-binding protein [K03111]
ruvA (J7445_10485): Holliday junction branch migration protein RuvA [K03550]
ruvB (J7445_03385): Holliday junction branch migration DNA helicase RuvB [K03551; EC 5.6.2.4]
recA (J7445_04825): recombination protein RecA [K03553]
recX (J7445_07410): regulatory protein [K03565]
recD (J7445_05100): exodeoxyribonuclease V subunit alpha [K03581; EC 3.1.11.5]
recB (J7445_03455): exodeoxyribonuclease V subunit beta [K03582; EC 3.1.11.5]
recC (J7445_01610): exodeoxyribonuclease V subunit gamma [K03583; EC 3.1.11.5]
recO (J7445_08105): DNA repair protein RecO (recombination protein O) [K03584]
recN (J7445_06600): DNA repair protein RecN (Recombination protein N) [K03631]
recQ (J7445_10110): DNA helicase RecQ [K03654; EC 5.6.2.4]
recG (J7445_12040): ATP-dependent DNA helicase RecG [K03655; EC 5.6.2.4]
uvrD (J7445_07535): DNA helicase II [K03657; EC 5.6.2.4]
J7445_07820: primosomal protein N' [K04066; EC 5.6.2.4]
recR (J7445_03585): recombination protein RecR [K06187]
recJ (J7445_06930): single-stranded-DNA-specific exonuclease [K07462; EC 3.1.-.-]

This pathway is Homologous recombination - Neisseria sicca.
KEGG pathway nsc03440
Class: Genetic Information Processing > Replication and repair

Homologous recombination (HR) is essential for the accurate repair of DNA double-strand breaks (DSBs), potentially lethal lesions. HR takes place in the late S-G2 phase of the cell cycle and involves the generation of a single-stranded region of DNA, followed by strand invasion, formation of a Holliday junction, DNA synthesis using the intact strand as a template, branch migration and resolution. It is investigated that RecA/Rad51 family proteins play a central role. The breast cancer susceptibility protein Brca2 and the RecQ helicase BLM (Bloom syndrome mutated) are tumor suppressors that maintain genome integrity, at least in part, through HR.
